Organism: Chondrus crispus
Source: MapMan bin assignment (Mercator4 X4, Ensembl Plants 39)

Genes assigned to this bin (1):
- CHC_T00009182001 (mannose-1-phosphate guanylyltransferase)

MapMan bin: Carbohydrate metabolism > nucleotide sugar biosynthesis > GDP-D-mannose synthesis > GDP-D-mannose pyrophosphorylase
Identifier: 3.8.1.1
Parent bin: Carbohydrate metabolism > nucleotide sugar biosynthesis > GDP-D-mannose synthesis
